A KEGG organism pathway
Organism: Noviherbaspirillum sp. UKPF54 (Prokaryotes > Bacteria > Betaproteobacteria > Noviherbaspirillum)
Genes are placed on KEGG's reference pathway by orthology. The organism may not use every step.

[Reactions]
- 2-Hydroxy-2,4-pentadienoate => 4-Hydroxy-2-oxopentanoate. 2-Hydroxy-2,4-pentadienoate + H2O <=> 4-Hydroxy-2-oxopentanoate (R02601, EC 4.2.1.80). Catalysed by 2-keto-4-pentenoate hydratase: FAY22_21570.
- 5-Carboxy-2-pentenoyl-CoA => (3S)-3-Hydroxyadipyl-CoA. 5-Carboxy-2-pentenoyl-CoA + H2O <=> (3S)-3-Hydroxyadipyl-CoA (R06942, EC 4.2.1.17). Catalysed by enoyl-CoA hydratase: FAY22_07885, FAY22_21280.
- (3S)-3-Hydroxyadipyl-CoA => 3-Oxoadipyl-CoA. (3S)-3-Hydroxyadipyl-CoA + NAD+ <=> 3-Oxoadipyl-CoA + NADH + H+ (R06941, EC 1.1.1.157). Catalysed by 3-hydroxybutyryl-CoA dehydrogenase: FAY22_01115.
- Phenylpyruvate <=> L-Phenylalanine. L-Phenylalanine + 2-Oxoglutarate <=> Phenylpyruvate + L-Glutamate (R00694, EC 2.6.1.57, 2.6.1.9). Catalysed by histidinol-phosphate aminotransferase: FAY22_21035, FAY22_12685; aromatic-amino-acid transaminase: FAY22_04925.
- D-Phenylalanine => Phenylpyruvate. D-Phenylalanine + H2O + Quinone <=> Phenylpyruvate + Ammonia + Hydroquinone (R01374, EC 1.4.5.1). Catalysed by D-amino-acid dehydrogenase: FAY22_13750, FAY22_07410, FAY22_12020.
- Phenylpyruvate => 2-Hydroxyphenylacetate. Phenylpyruvate + Oxygen <=> 2-Hydroxyphenylacetate + CO2 (R01372, EC 1.13.11.27). Catalysed by 4-hydroxyphenylpyruvate dioxygenase: hppD (FAY22_14805).
- D-Phenylalanine <=> Phenylpyruvate. D-Phenylalanine + 2-Oxoglutarate <=> Phenylpyruvate + D-Glutamate (R01582, EC 2.6.1.21). Catalysed by D-alanine transaminase: FAY22_15165.
- L-Phenylalanine => L-Tyrosine. Tetrahydrobiopterin + L-Phenylalanine + Oxygen <=> Dihydrobiopterin + L-Tyrosine + H2O (R01795, EC 1.14.16.1). Catalysed by phenylalanine-4-hydroxylase: FAY22_14800.

Name of this pathway: Phenylalanine metabolism - Noviherbaspirillum sp. UKPF54
KEGG pathway nok00360
Class: Metabolism > Amino acid metabolism
